A KEGG organism pathway
Organism: Methylocaldum szegediense (Prokaryotes > Bacteria > other Gammaproteobacteria > Methylocaldum)
Projected from a reference pathway through KEGG orthologs, so not all of it need apply to this organism.

Reactions
  L-Aspartate => 4-Phospho-L-aspartate. ATP + L-Aspartate <=> ADP + 4-Phospho-L-aspartate (R00480, EC 2.7.2.4). Catalysed by aspartate kinase: MSZNOR_3633.
  Sulfate => Adenylyl sulfate. ATP + Sulfate <=> Diphosphate + Adenylyl sulfate (R00529, EC 2.7.7.4). Catalysed by sulfate adenylyltransferase subunit 1: cysNC (MSZNOR_1878); sulfate adenylyltransferase subunit 2: cysD (MSZNOR_1879).
  Pyruvate + L-Aspartate 4-semialdehyde => (2S,4S)-4-Hydroxy-2,3,4,5-tetrahydrodipicolinate. L-Aspartate 4-semialdehyde + Pyruvate <=> (2S,4S)-4-Hydroxy-2,3,4,5-tetrahydrodipicolinate + H2O (R10147, EC 4.3.3.7). Catalysed by 4-hydroxy-tetrahydrodipicolinate synthase: MSZNOR_2942, dapA (MSZNOR_4562).
  (2S,4S)-4-Hydroxy-2,3,4,5-tetrahydrodipicolinate => 2,3,4,5-Tetrahydrodipicolinate. 2,3,4,5-Tetrahydrodipicolinate + NAD+ + H2O <=> (2S,4S)-4-Hydroxy-2,3,4,5-tetrahydrodipicolinate + NADH + H+ (R04198, EC 1.17.1.8). Catalysed by 4-hydroxy-tetrahydrodipicolinate reductase: dapB (MSZNOR_3548).
  (2S,4S)-4-Hydroxy-2,3,4,5-tetrahydrodipicolinate => 2,3,4,5-Tetrahydrodipicolinate. 2,3,4,5-Tetrahydrodipicolinate + NADP+ + H2O <=> (2S,4S)-4-Hydroxy-2,3,4,5-tetrahydrodipicolinate + NADPH + H+ (R04199, EC 1.17.1.8). Catalysed by 4-hydroxy-tetrahydrodipicolinate reductase: dapB.

Other genes on the map
  asd (MSZNOR_1147): Aspartate-semialdehyde dehydrogenase [K00133; EC 1.2.1.11]

This pathway is Monobactam biosynthesis - Methylocaldum szegediense.
KEGG pathway msze00261
Class: Metabolism > Biosynthesis of other secondary metabolites
